UMP biosynthesis via salvage pathway in Megasphaera hutchinsoni

Class: Pyrimidine metabolism. Proteins placed by automatic annotation (unreviewed entries).

Sub-pathway: UMP from uracil
Step 1 of 1: uracil phosphoribosyltransferase (EC 2.4.2.9). Genes: upp (HMPREF3182_01439, A0A134CD56)
  UMP + diphosphate = 5-phospho-alpha-D-ribose 1-diphosphate + uracil [RHEA:13017]
